Carbohydrate-active enzymes of one genome, by CAZy family (locus or protein name [GenBank protein]).
Glycoside Hydrolases (GH) in 43 proteins; GlycosylTransferases (GT) in 59 proteins; Carbohydrate Esterases (CE) in 17 proteins; Auxiliary Activitys (AA) in 1 proteins; Carbohydrate-Binding Modules (CBM) in 8 proteins

GH3 (3): B1T50_16395 (fragment) [ARG95853.1]; B1T50_16795 [ARG93327.1]; B1T50_28935 [ARG95306.1]
GH5 (3): B1T50_03275 [ARG91195.1]; B1T50_24350 [ARG96077.1]; B1T50_22640 [ARG96023.1]
GH6 (1): B1T50_15220 [ARG93080.1]
GH13 (5): B1T50_05700 [ARG91568.1]; B1T50_06395 [ARG91672.1]; B1T50_27885 [ARG95132.1]; B1T50_15915 [ARG95842.1]; B1T50_27880 [ARG95131.1]
GH15 (3): B1T50_20425 [ARG95962.1]; B1T50_05250 [ARG91500.1]; B1T50_09010 [ARG92075.1]
GH16 (2): B1T50_17130 [ARG93386.1]; B1T50_01140 [ARG90866.1]
GH18 (1): B1T50_06965 (fragment) [ARG91764.1]
GH19 (1): B1T50_04550 [ARG91389.1]
GH23 (1): B1T50_04575 [ARG91393.1]
GH29 (1): B1T50_04330 [ARG91354.1]
GH38 (1): B1T50_19475 [ARG93771.1]
GH57 (1): B1T50_23375 [ARG94390.1]
GH65 (2): B1T50_20360 [ARG93918.1]; B1T50_26950 [ARG94980.1]
GH76 (1): B1T50_17685 [ARG93477.1]
GH77 (1): B1T50_00115 [ARG95363.1]
GH92 (3): B1T50_03530 [ARG91235.1]; B1T50_18755 (fragment) [ARG93650.1]; B1T50_19160 [ARG93718.1]
GH183 (2): B1T50_29010 [ARG95317.1]; B1T50_13420 [ARG92777.1]
GHnc (7): B1T50_07060 [ARG91780.1]; B1T50_14675 [ARG92987.1]; B1T50_05175 (fragment) [ARG95521.1]; B1T50_08550 [ARG92004.1]; B1T50_05580 [ARG95534.1]; B1T50_00700 [ARG95379.1]; B1T50_05950 [ARG91600.1]
GT1 (6): B1T50_23840 [ARG94463.1]; B1T50_23845 [ARG94464.1]; B1T50_25170 [ARG94686.1]; B1T50_15255 [ARG93086.1]; B1T50_08500 [ARG91995.1]; B1T50_27745 [ARG95108.1]
GT2 (19): B1T50_27725 [ARG95104.1]; B1T50_27835 [ARG95124.1]; B1T50_14255 [ARG92914.1]; B1T50_13850 [ARG92847.1]; B1T50_19650 [ARG93801.1]; B1T50_27730 [ARG95105.1]; B1T50_18800 [ARG93656.1]; B1T50_20270 [ARG93902.1]; B1T50_01715 [ARG90952.1]; B1T50_12630 [ARG92651.1]; B1T50_27540 [ARG95076.1]; B1T50_21190 [ARG94044.1]; B1T50_13040 [ARG95764.1]; B1T50_25705 [ARG94774.1]; B1T50_15555 [ARG93128.1]; B1T50_14315 [ARG92924.1]; B1T50_27575 [ARG96155.1]; B1T50_27585 [ARG95083.1]; B1T50_23905 (fragment) [ARG96066.1]
GT4 (11): B1T50_08845 [ARG95647.1]; B1T50_18390 [ARG93595.1]; B1T50_16710 [ARG93314.1]; B1T50_23900 [ARG94474.1]; B1T50_26025 [ARG94830.1]; B1T50_02710 [ARG91103.1]; B1T50_08815 [ARG92047.1]; B1T50_23370 [ARG94389.1]; B1T50_18895 [ARG93675.1]; B1T50_13065 [ARG92718.1]; B1T50_07135 [ARG91792.1]
GT9 (1): B1T50_13020 [ARG95763.1]
GT20 (1): B1T50_11745 [ARG92509.1]
GT26 (1): B1T50_08775 [ARG95643.1]
GT28 (1): B1T50_02570 [ARG91082.1]
GT35 (2): B1T50_28955 [ARG95307.1]; B1T50_06390 [ARG91671.1]
GT39 (1): B1T50_08700 [ARG92028.1]
GT51 (2): B1T50_15160 [ARG93070.1]; B1T50_12935 [ARG92699.1]
GT53 (3): B1T50_14310 [ARG92923.1]; B1T50_14325 [ARG92926.1]; B1T50_14320 [ARG92925.1]
GT81 (1): B1T50_07155 [ARG91796.1]
GT83 (1): B1T50_28215 [ARG95191.1]
GT85 (1): B1T50_14305 [ARG92922.1]
GT87 (2): B1T50_07490 (PimE) [ARG91848.1]; B1T50_02675 [ARG91097.1]
GT89 (1): B1T50_13835 [ARG92844.1]
GT119 (2): B1T50_02575 [ARG91083.1]; B1T50_14970 [ARG93037.1]
GTnc (1): B1T50_25535 [ARG94748.1]
GTnc+GT4 (1): B1T50_08795 [ARG92043.1]
CE1 (6): B1T50_13000 [ARG92709.1]; B1T50_15930 [ARG93183.1]; B1T50_13825 [ARG95785.1]; B1T50_09095 [ARG92091.1]; B1T50_13830 [ARG92843.1]; B1T50_00710 [ARG90795.1]
CE4 (1): B1T50_08140 [ARG91936.1]
CE5 (7): B1T50_28095 [ARG95172.1]; B1T50_01265 [ARG95396.1]; B1T50_20100 [ARG93877.1]; B1T50_13590 [ARG92805.1]; B1T50_01170 [ARG90871.1]; B1T50_20095 [ARG93876.1]; B1T50_13005 [ARG92710.1]
CE9 (1): B1T50_20690 [ARG93966.1]
CE14 (2): B1T50_08215 [ARG91949.1]; B1T50_07420 [ARG91838.1]
AA10+CBM12 (1): B1T50_07355 [ARG91827.1]
CBM2 (1): B1T50_01345 [ARG90895.1]
CBM2+CBM2+GH12 (1): B1T50_20805 [ARG93983.1]
CBM2+GH18 (1): B1T50_09790 [ARG95673.1]
CBM13 (1): B1T50_17985 [ARG93526.1]
CBM48+GH13 (2): B1T50_27890 [ARG95133.1]; B1T50_06400 [ARG95564.1]
CBM50 (1): B1T50_05565 [ARG91550.1]

Together, these records describe Mycobacterium kansasii 9MK.